Clusters of the STRING functional association network
Organism: Manihot esculenta
Each line gives the genes, then the name.

A0A2C9U0H6, A0A2C9U868, A0A2C9U9L9, A0A2C9UBW5, A0A2C9UNV8, A0A2C9UUR4, A0A2C9UYB7, A0A2C9VUH4, A0A2C9VWE0, A0A2C9W380, A0A2C9WMJ1, A0A2C9WQ85 -> AUX/IAA protein, and Transport inhibitor response 1 domain
A0A2C9U868, A0A2C9U9L9, A0A2C9VUH4, A0A2C9VWE0, A0A2C9WQ85 -> Transport inhibitor response 1 domain, and AUX/IAA protein
A0A251KJZ6, A0A2C9UZT0, A0A2C9VSN7, A0A2C9W373, A0A2C9WAY9 -> AUX/IAA domain, and GRAS domain family
A0A251JWI6, A0A251KSS3, A0A251LM83, A0A2C9TZK3, A0A2C9U650, A0A2C9UQR6, A0A2C9UZ78, A0A2C9V4A2, A0A2C9VCC9, A0A2C9VCS3, A0A2C9VPE6, A0A2C9W3N4, A0A2C9WD15, A0A2C9WM92 -> Mixed, incl. CYC/TB1, R domain, and SHI protein family
A0A2C9U650, A0A2C9UQR6, A0A2C9V4A2, A0A2C9VCC9, A0A2C9W3N4, A0A2C9WD15 -> Mixed, incl. CYC/TB1, R domain, and Flowering
MANES_S074300, A0A251IRD7, A0A2C9UCU2, A0A2C9UU18, A0A2C9UWZ7, A0A2C9WE40 -> Mixed, incl. Pectin methyltransferase CGR2/3, and Fasciclin-like arabinogalactan protein, group A
A0A2C9UL93, A0A2C9UZ91, A0A2C9VGL0, A0A2C9VNP5, A0A2C9VVF1, A0A2C9VWT8, A0A2C9W2T7, A0A2C9WIG4, A0A2C9WLV1, A0A2C9WN07 -> Mixed, incl. Negative cofactor 2 complex, and Protein Dr1 homolog
A0A2C9UL93, A0A2C9VGL0, A0A2C9VVF1, A0A2C9WLV1, A0A2C9WN07 -> Negative cofactor 2 complex, and Regulation of shoot apical meristem development
A0A251KGI4, A0A251LN33, A0A2C9U1C6, A0A2C9U1P5, A0A2C9U3U3, A0A2C9UCH6, A0A2C9UEK8, A0A2C9UF56, A0A2C9UF92, A0A2C9UH53, A0A2C9UIF7, A0A2C9UJI9, A0A2C9UR81, A0A2C9URJ0, A0A2C9UW23, A0A2C9UYL2, A0A2C9V1B6, A0A2C9V1Y8, A0A2C9V2H5, A0A2C9V2X0, A0A2C9V3B2, A0A2C9V457, A0A2C9V4W1, A0A2C9V616, A0A2C9VDB3, A0A2C9VF75, A0A2C9VGS6, A0A2C9VHT7, A0A2C9VWI4, A0A2C9VX62, A0A2C9W096, A0A2C9W2S2, A0A2C9W5M0, A0A2C9W6U5, A0A2C9W785, A0A2C9W8P2, A0A2C9WA28, A0A2C9WA71, A0A2C9WAA7, A0A2C9WAD2, A0A2C9WCM7, A0A2C9WF14, A0A2C9WJQ9, A0A2C9WKY5, A0A2C9WPB4 -> Mixed, incl. Dirigent protein, and Fasciclin-like arabinogalactan protein, group A
A0A251KGI4, A0A251LN33, A0A2C9U1C6, A0A2C9U1P5, A0A2C9U3U3, A0A2C9UCH6, A0A2C9UEK8, A0A2C9UF56, A0A2C9UF92, A0A2C9UH53, A0A2C9UIF7, A0A2C9UR81, A0A2C9URJ0, A0A2C9UW23, A0A2C9UYL2, A0A2C9V1B6, A0A2C9V1Y8, A0A2C9V2X0, A0A2C9V3B2, A0A2C9V457, A0A2C9V4W1, A0A2C9V616, A0A2C9VDB3, A0A2C9VF75, A0A2C9VGS6, A0A2C9VWI4, A0A2C9W096, A0A2C9W2S2, A0A2C9W6U5, A0A2C9W785, A0A2C9W8P2, A0A2C9WA28, A0A2C9WA71, A0A2C9WAA7, A0A2C9WAD2, A0A2C9WCM7, A0A2C9WF14, A0A2C9WJQ9, A0A2C9WPB4 -> Mixed, incl. Dirigent protein, and Fasciclin-like arabinogalactan protein, group A
A0A251KGI4, A0A251LN33, A0A2C9U1C6, A0A2C9U1P5, A0A2C9UCH6, A0A2C9UEK8, A0A2C9UF92, A0A2C9UH53, A0A2C9UIF7, A0A2C9UR81, A0A2C9URJ0, A0A2C9UW23, A0A2C9UYL2, A0A2C9V1Y8, A0A2C9V2X0, A0A2C9V3B2, A0A2C9V457, A0A2C9V4W1, A0A2C9VDB3, A0A2C9VF75, A0A2C9VGS6, A0A2C9VWI4, A0A2C9W6U5, A0A2C9W8P2, A0A2C9WA28, A0A2C9WA71, A0A2C9WAA7, A0A2C9WCM7, A0A2C9WF14, A0A2C9WJQ9, A0A2C9WPB4 -> Mostly uncharacterized, incl. Phloem protein 2, and Dirigent protein
A0A251KGI4, A0A251LN33, A0A2C9U1C6, A0A2C9UCH6, A0A2C9UF92, A0A2C9UH53, A0A2C9UIF7, A0A2C9URJ0, A0A2C9UW23, A0A2C9V1Y8, A0A2C9V2X0, A0A2C9V457, A0A2C9V4W1, A0A2C9VDB3, A0A2C9VF75, A0A2C9VGS6, A0A2C9W6U5, A0A2C9W8P2, A0A2C9WA28, A0A2C9WA71, A0A2C9WAA7, A0A2C9WCM7, A0A2C9WJQ9, A0A2C9WPB4 -> Mostly uncharacterized, incl. Phloem protein 2, and Pectin methyltransferase CGR2/3
A0A2C9U1C6, A0A2C9UH53, A0A2C9UW23, A0A2C9V2X0, A0A2C9V457, A0A2C9VDB3, A0A2C9W6U5, A0A2C9W8P2, A0A2C9WA28, A0A2C9WAA7, A0A2C9WCM7, A0A2C9WJQ9 -> Mixed, incl. Phloem protein 2, and GPI-anchored protein LORELEI-like
A0A2C9UH53, A0A2C9UW23, A0A2C9W6U5, A0A2C9WA28, A0A2C9WCM7 -> Mixed, incl. GPI-anchored protein LORELEI-like, and Exine
A0A2C9U1C6, A0A2C9V2X0, A0A2C9V457, A0A2C9VDB3, A0A2C9W8P2 -> Mixed, incl. Fasciclin-like arabinogalactan protein, group A, and E3 ubiquitin-protein ligase PUB22/23/24-like
A0A2C9UCH6, A0A2C9UF92, A0A2C9UIF7, A0A2C9V1Y8, A0A2C9V4W1, A0A2C9VGS6 -> Mixed, incl. Cell junction assembly, and Synthesis of Lipoxins (LX)
A0A251JLM2, A0A251KT99, A0A251L4V8, A0A2C9TZZ0, A0A2C9U125, A0A2C9UEU1, A0A2C9UFD9, A0A2C9UN26, CYN, A0A2C9USN6, A0A2C9UYU3, A0A2C9V3N4, A0A2C9V3P4, A0A2C9VA25, A0A2C9VBB0, A0A2C9VFA6, A0A2C9VFQ2, A0A2C9VGX4, A0A2C9VIF8, A0A2C9VMB3, A0A2C9VN28, A0A2C9VTE5, A0A2C9VYE9, A0A2C9W1J0, A0A2C9W5N6, A0A2C9WFW7, A0A2C9WG32, A0A2C9WLJ2 -> Signal peptide processing, and Cyclin P/U
A0A2C9U1P5, A0A2C9UEK8, A0A2C9UR81, A0A2C9UYL2, A0A2C9V3B2, A0A2C9VWI4, A0A2C9WF14 -> Mixed, incl. Peptidoglycan binding, and Fasciclin-like arabinogalactan protein, group A
A0A2C9U3U3, A0A2C9UF56, A0A2C9V1B6, A0A2C9V616, A0A2C9W096, A0A2C9W2S2, A0A2C9W785, A0A2C9WAD2 -> Mixed, incl. Fasciclin-like arabinogalactan protein, group A, and Heavy metal-associated isoprenylated plant protein 1/3/5/6
A0A251JLM2, A0A251KT99, A0A251L4V8, A0A2C9TZZ0, A0A2C9U125, A0A2C9UEU1, A0A2C9UFD9, A0A2C9UN26, CYN, A0A2C9USN6, A0A2C9UYU3, A0A2C9VA25, A0A2C9VBB0, A0A2C9VFA6, A0A2C9VFQ2, A0A2C9VIF8, A0A2C9VN28, A0A2C9VYE9, A0A2C9W1J0, A0A2C9W5N6, A0A2C9WFW7, A0A2C9WG32, A0A2C9WLJ2 -> Peptidase S26, and Signal peptidase complex
A0A2C9UJI9, A0A2C9V2H5, A0A2C9VHT7, A0A2C9VX62, A0A2C9W5M0, A0A2C9WKY5 -> Mixed, incl. Embryo-specific ATS3, and Protein DMP
A0A251JLM2, A0A251KT99, A0A2C9UN26, CYN, A0A2C9USN6, A0A2C9UYU3, A0A2C9VA25, A0A2C9VBB0, A0A2C9VFQ2, A0A2C9VIF8, A0A2C9VN28, A0A2C9W1J0 -> Signal peptidase complex, and Peptidase S26
A0A251IZE8, A0A251J500, A0A2C9U878, A0A2C9U925, A0A2C9UB04, A0A2C9UC55, A0A2C9UCA0, A0A2C9UGE8, A0A2C9UH05, A0A2C9UI55, A0A2C9UW13, A0A2C9V1G3, A0A2C9V1X8, A0A2C9VH53, A0A2C9VK00, A0A2C9VQJ4, A0A2C9VS04, A0A2C9VS23, A0A2C9W0J7, A0A2C9W203, A0A2C9W3V9, A0A2C9W7E1, A0A2C9W8G1, A0A2C9WA02, A0A2C9WC21, A0A2C9WC38, A0A2C9WIZ6 -> Mostly uncharacterized, incl. CCG-binding protein 1, and Alpha-Amylase Inhibitors (AAI), Lipid Transfer (LT) and Seed Storage (SS) Protein
A0A251IZE8, A0A2C9U925, A0A2C9UB04, A0A2C9UCA0, A0A2C9UGE8, A0A2C9UI55, A0A2C9UW13, A0A2C9VH53, A0A2C9VK00, A0A2C9VS23, A0A2C9W3V9, A0A2C9W7E1, A0A2C9WA02, A0A2C9WC38 -> Mixed, incl. Alpha-Amylase Inhibitors (AAI), Lipid Transfer (LT) and Seed Storage (SS) Protein, and Root cap development
A0A2C9U925, A0A2C9UB04, A0A2C9UW13, A0A2C9VS23, A0A2C9WA02 -> Mixed, incl. Root cap development, and Alpha-Amylase Inhibitors (AAI), Lipid Transfer (LT) and Seed Storage (SS) Protein
A0A251IZE8, A0A2C9VK00, A0A2C9W3V9, A0A2C9W7E1, A0A2C9WC38 -> Mixed, incl. Protein of unknown function (DUF1677), and PORR family
CYN, A0A2C9USN6, A0A2C9UYU3, A0A2C9VFQ2, A0A2C9W1J0 -> Signal peptidase complex
A0A251J500, A0A2C9U878, A0A2C9UC55, A0A2C9UH05, A0A2C9V1G3, A0A2C9V1X8, A0A2C9VQJ4, A0A2C9VS04, A0A2C9W0J7, A0A2C9W203, A0A2C9W8G1, A0A2C9WC21, A0A2C9WIZ6 -> Mixed, incl. CCG-binding protein 1, and Pectate lyase superfamily protein
A0A2C9UC55, A0A2C9UH05, A0A2C9V1X8, A0A2C9VQJ4, A0A2C9W0J7, A0A2C9W8G1 -> Mixed, incl. CCG-binding protein 1, and Protein of unknown function DUF3511
A0A2C9U698, A0A2C9UK79, A0A2C9UV05, A0A2C9VE18, A0A2C9W8U4, A0A2C9WKV3 -> Mixed, incl. Acetylesterase activity, and Endocytic vesicle membrane
MANES_S040200, A0A2C9UA12, A0A2C9UP84, A0A2C9UXQ8, A0A2C9V9C4, A0A2C9VU49, A0A2C9W8K6 -> Mixed, incl. Xylanase inhibitor I-like, and AIR12, DOMON domain
A0A0M4FKW2, A0A251KC79, A0A2C9U6W1, A0A2C9U746, A0A2C9U9C6, A0A2C9U9E9, A0A2C9UCV8, A0A2C9UGH3, A0A2C9ULQ9, A0A2C9UN93, A0A2C9UP32, A0A2C9UQD8, A0A2C9URN5, A0A2C9UTW5, A0A2C9UVH5, A0A2C9UVJ2, A0A2C9V1C2, A0A2C9V1V9, A0A2C9V4Q8, A0A2C9V7V1, A0A2C9V824, A0A2C9V8D7, A0A2C9V959, A0A2C9VBK0, A0A2C9VCY1, A0A2C9VKJ6, A0A2C9VQR4, A0A2C9VYK9, A0A2C9W143, A0A2C9W731, A0A2C9W8E1, A0A2C9WCK6, A0A2C9WDN4, A0A2C9WPK8 -> Mixed, incl. Heavy metal-associated isoprenylated plant protein 1/3/5/6, and BURP domain-containing protein
A0A0M4FKW2, A0A251KC79, A0A2C9U6W1, A0A2C9U746, A0A2C9U9E9, A0A2C9UGH3, A0A2C9ULQ9, A0A2C9UN93, A0A2C9UP32, A0A2C9UQD8, A0A2C9URN5, A0A2C9UTW5, A0A2C9UVH5, A0A2C9UVJ2, A0A2C9V1V9, A0A2C9V824, A0A2C9V959, A0A2C9VBK0, A0A2C9VKJ6, A0A2C9W731, A0A2C9W8E1, A0A2C9WCK6, A0A2C9WPK8 -> Mostly uncharacterized, incl. Exine, and Early nodulin-like protein domain
A0A0M4FKW2, A0A251KC79, A0A2C9U746, A0A2C9U9E9, A0A2C9UGH3, A0A2C9UN93, A0A2C9URN5, A0A2C9UTW5, A0A2C9V1V9, A0A2C9V824, A0A2C9V959, A0A2C9VBK0, A0A2C9VKJ6, A0A2C9W731, A0A2C9W8E1, A0A2C9WCK6 -> Mostly uncharacterized, incl. Exine, and Heavy metal-associated isoprenylated plant protein 4/7/8/17/18/19
A0A251KC79, A0A2C9UGH3, A0A2C9URN5, A0A2C9V824, A0A2C9W731 -> Mixed, incl. Exine, and BTB/POZ domain-containing protein
A0A0M4FKW2, A0A2C9U746, A0A2C9U9E9, A0A2C9UTW5, A0A2C9VBK0, A0A2C9W8E1 -> Mixed, incl. Exine, and NAC domain-containing protein SOG1-like
A0A2C9U9C6, A0A2C9UCV8, A0A2C9V1C2, A0A2C9V4Q8, A0A2C9V7V1, A0A2C9V8D7, A0A2C9VCY1, A0A2C9VQR4, A0A2C9VYK9, A0A2C9W143, A0A2C9WDN4 -> Mixed, incl. Heavy metal-associated isoprenylated plant protein 1/3/5/6, and Cell junction assembly
A0A2C9UCV8, A0A2C9V1C2, A0A2C9V7V1, A0A2C9VCY1, A0A2C9VQR4, A0A2C9W143 -> Mixed, incl. Heavy metal-associated isoprenylated plant protein 1/3/5/6, and Cell junction assembly
A0A0M3R852, A0A0M4FLR2, A0A0M5JCR3, A0A0M5JKF8, MANES_S103900, MANES_S093400, A0A251J078, A0A251JBU3, A0A251JE22, A0A251JPE5, A0A251K2W8, A0A251KMH0, A0A251LBF8, A0A2C9U2B2, A0A2C9U338, A0A2C9UAR4, A0A2C9UJW4, A0A2C9ULA8, A0A2C9UQT8, A0A2C9UTN0, A0A2C9UUD8, A0A2C9UUR8, A0A2C9V0Q5, A0A2C9V3Q8, A0A2C9V8F1, A0A2C9V9S5, A0A2C9VAA8, A0A2C9VAW8, A0A2C9VF29, A0A2C9VHK8, A0A2C9VMP1, A0A2C9VR25, A0A2C9VU05, A0A2C9VV56, A0A2C9VVF2, A0A2C9VVK4, A0A2C9VZ06, A0A2C9W0B9, A0A2C9W110, A0A2C9W1S9, A0A2C9WAW3, A0A2C9WBC6, A0A2C9WBT6, A0A2C9WCY1, A0A2C9WH28, A0A2C9WIJ8, A0A2C9WN11, A0A2C9WRV6 -> Mixed, incl. Transcription factor, TCP, and Protein of unknown function DUF1639
A0A0M3R852, A0A0M4FLR2, A0A0M5JCR3, A0A0M5JKF8, MANES_S103900, MANES_S093400, A0A251JBU3, A0A251JE22, A0A251JPE5, A0A251K2W8, A0A251KMH0, A0A251LBF8, A0A2C9U2B2, A0A2C9UAR4, A0A2C9UJW4, A0A2C9ULA8, A0A2C9UQT8, A0A2C9UTN0, A0A2C9V0Q5, A0A2C9V3Q8, A0A2C9V8F1, A0A2C9V9S5, A0A2C9VAA8, A0A2C9VAW8, A0A2C9VF29, A0A2C9VHK8, A0A2C9VMP1, A0A2C9VR25, A0A2C9VU05, A0A2C9VV56, A0A2C9VVF2, A0A2C9VVK4, A0A2C9VZ06, A0A2C9W0B9, A0A2C9W110, A0A2C9W1S9, A0A2C9WAW3, A0A2C9WCY1, A0A2C9WH28, A0A2C9WIJ8, A0A2C9WN11, A0A2C9WRV6 -> Mixed, incl. Transcription factor, TCP, and Protein of unknown function DUF1639
